Organism: Homo sapiens
Evidence: text mining, prediction, high-throughput screens or automatic expansion of pathway diagrams; not curated as such by hand

Text-mined or predicted regulation:
- Transcription factors without a cited paper, each regulates transcription of [this gene product]: CEBPA, E2F4, EGR1, ETS1, HNF4A, STAT1, TFAP2C [PAZAR, DoRothEA confidence D]; CTCF [ENCODE-proximal, HOCOMOCO, PAZAR, DoRothEA confidence C]; RAD21 [ENCODE-proximal]

Target: NXPH3
Identifier: O95157
Protein name: Neurexophilin-3